Organism: Nitrosomonas cryotolerans ATCC 49181. Proteins placed by automatic annotation (unreviewed entries).

Sub-pathway: L-glutamate 5-semialdehyde from L-glutamate
Step 1 of 2: glutamate 5-kinase (EC 2.7.2.11). Genes: proB (SAMN02743940_2552, A0A1N6JEN8)
  L-glutamate + ATP = L-glutamyl 5-phosphate + ADP [RHEA:14877]
Step 2 of 2: glutamate-5-semialdehyde dehydrogenase (EC 1.2.1.41). Genes: proA (SAMN02743940_1142, A0A1N6HEK9)
  L-glutamate 5-semialdehyde + phosphate + NADP(+) = L-glutamyl 5-phosphate + NADPH + H(+) [RHEA:19541]

Sub-pathway: L-proline from L-glutamate 5-semialdehyde
Step 1 of 1: pyrroline-5-carboxylate reductase (EC 1.5.1.2). Genes: proC (SAMN02743940_2231, A0A1N6J134)
  L-proline + NAD(+) = (S)-1-pyrroline-5-carboxylate + NADH + 2 H(+) [RHEA:14105]
  L-proline + NADP(+) = (S)-1-pyrroline-5-carboxylate + NADPH + 2 H(+) [RHEA:14109]

Pathway: L-proline biosynthesis (amino-acid biosynthesis) in Nitrosomonas cryotolerans ATCC 49181.
